N(7)-methylguanine-tRNA biosynthesis in Methyloglobulus morosus KoM1

Class: tRNA modification. Proteins placed by automatic annotation (unreviewed entries).

Member: tRNA (guanine(46)-N(7))-methyltransferase (EC 2.1.1.33). Genes: trmB (MGMO_20c00010, V5E1L2)
  guanosine(46) in tRNA + S-adenosyl-L-methionine = N(7)-methylguanosine(46) in tRNA + S-adenosyl-L-homocysteine [RHEA:42708]
